Acarbose and validamycin biosynthesis - Rhodococcus rhodochrous
KEGG pathway rrt00525
Organism: Rhodococcus rhodochrous (Prokaryotes > Bacteria > Actinomycetota > Rhodococcus)
Projected from a reference pathway through KEGG orthologs, so not all of it need apply to this organism.
Class: Metabolism > Biosynthesis of other secondary metabolites

## Reactions
- D-Glucose 1-phosphate => dTDP-glucose. dTTP + D-Glucose 1-phosphate <=> Diphosphate + dTDP-glucose (R02328, EC 2.7.7.24). Catalysed by glucose-1-phosphate thymidylyltransferase: rmlA (4535765_00245).
- dTDP-glucose => dTDP-4-oxo-6-deoxy-D-glucose. dTDP-glucose <=> dTDP-4-oxo-6-deoxy-D-glucose + H2O (R06513, EC 4.2.1.46). Catalysed by dTDP-glucose 4,6-dehydratase: rmlB (4535765_00246).
